Reactions without an EC number in the metabolic network bigg_iJN678 of Synechocystis sp. (strain ATCC 27184 / PCC 6803 / Kazusa)

- H(+) (translocated) <=> H(+) [plastid]
- H(+) (translocated) <=> H(+) [periplasmic space]
- H(+) (translocated) <=> H(+) [extracellular region]
- H(+) (translocated) <=> H(+) [cytoplasm]
- 2C-methyl-D-erythritol 2,4 cyclodiphosphate dehydratase (MECDPDH_syn): 2-C-methyl-D-erythritol 2,4-cyclic diphosphate + NADPH + H(+) => NADP(+) + 1-hydroxy-2-methyl-2-(E)-butenyl 4-diphosphate + H2O [cytoplasm]. Genes: gcpE
- UDPgalactose 1,2-diacylglycerol 3-beta-D-galactosyltransferase (n-C16 0) (MGDG160): UDP-alpha-D-galactose + 1,2-dihexadecanoyl-sn-glycerol => UDP + 1,2-Diacyl-3-beta-D-galactosyl-sn-glycerol (n-C16) [cytoplasm]. Genes: slr1508
- UDPgalactose 1,2-diacylglycerol 3-beta-D-galactosyltransferase (n-C16 1) (MGDG161): UDP-alpha-D-galactose + 1,2-Diacyl-sn-glycerol (dihexadec-9-enoyl, n-C16:1) => UDP + 1,2-Diacyl-3-beta-D-galactosyl-sn-glycerol (n-C16 1) [cytoplasm]. Genes: slr1508
- UDPgalactose 1,2-diacylglycerol 3-beta-D-galactosyltransferase (n-C18 0) (MGDG180): UDP-alpha-D-galactose + 1,2-dioctadecanoylglycerol => UDP + 1,2-Diacyl-3-beta-D-galactosyl-sn-glycerol (n-C18 0) [cytoplasm]. Genes: slr1508
- UDPgalactose 1,2-diacylglycerol 3-beta-D-galactosyltransferase (n-C18 1) (MGDG181): UDP-alpha-D-galactose + 1,2-Diacyl-sn-glycerol (dioctadec-11-enoyl, n-C18:1) => UDP + 1,2-Diacyl-3-beta-D-galactosyl-sn-glycerol (n-C18 1) [cytoplasm]. Genes: slr1508
- UDPgalactose 1,2-diacylglycerol 3-beta-D-galactosyltransferase (n-C18 1) (MGDG181_9): UDP-alpha-D-galactose + 1,2-Diacyl-sn-glycerol (dioctadec-9-enoyl, n-C18 1) => UDP + 1,2-Diacyl-3-beta-D-galactosyl-sn-glycerol (n-C18 1) [cytoplasm]. Genes: slr1508
- UDPgalactose 1,2-diacylglycerol 3-beta-D-galactosyltransferase (n-C18 2) (MGDG182_9_12): UDP-alpha-D-galactose + 1,2-Diacyl-sn-glycerol (dioctadec-9-12-dienoyl, n-C18 2) => UDP + 1,2-Diacyl-3-beta-D-galactosyl-sn-glycerol (n-C18 2) [cytoplasm]. Genes: slr1508
- UDPgalactose 1,2-diacylglycerol 3-beta-D-galactosyltransferase (n-C18 3) (MGDG183_6_9_12): UDP-alpha-D-galactose + 1,2-Diacyl-sn-glycerol (dioctadec-6-9-12-trienoyl, n-C18 3) => UDP + 1,2-Diacyl-3-beta-D-galactosyl-sn-glycerol (n-C18 3) [cytoplasm]. Genes: slr1508
- UDPgalactose 1,2-diacylglycerol 3-beta-D-galactosyltransferase (n-C18 3) (MGDG183_9_12_15): UDP-alpha-D-galactose + 1,2-Diacyl-sn-glycerol (dioctadec-9-12-15-trienoyl, n-C18 3) => UDP + 1,2-Diacyl-3-beta-D-galactosyl-sn-glycerol (n-C18 3) [cytoplasm]. Genes: slr1508
- UDPgalactose 1,2-diacylglycerol 3-beta-D-galactosyltransferase (n-C18 4) (MGDG184_6_9_12_15): UDP-alpha-D-galactose + 1,2-Diacyl-sn-glycerol (dioctadec-6-9-12-15-tetraenoyl, n-C18 4) => UDP + 1,2-Diacyl-3-beta-D-galactosyl-sn-glycerol (n-C18 4) [cytoplasm]. Genes: slr1508
- magnesium-protoporphyrin-IX 13-monomethyl ester,NADPH h2o oxidoreductase (hydroxylating) (MPOMC2): NADP(+) + Magnesium protoporphyrin monomethyl ester + H2O => Mg-13(1)-hydroxyprotoporphyrin 13-monomethyl ester + NADPH [cytoplasm]. Genes: bchE
- Magnesium-protoporphyrin-IX 13-monomethyl ester,NADPH (MPOMMM2): NADP(+) + Mg-13(1)-hydroxyprotoporphyrin 13-monomethyl ester => Mg-13(1)-oxoprotoporphyrin 13-monomethyl ester + NADPH [cytoplasm]. Genes: bchE
- Phosphatidate phosphatase (n-C18:0) (PAPA180): 3-(Phosphonooxy)-1,2-propanediyl dioctadecanoate + H2O => 2 H(+) + 1,2-dioctadecanoylglycerol + phosphate [cytoplasm]
- Phosphatidate phosphatase (n-C18 1) (PAPA181_9): 1,2-dioctadec-9-enoyl-sn-glycerol 3-phosphate + H2O => 1,2-Diacyl-sn-glycerol (dioctadec-9-enoyl, n-C18 1) + phosphate [cytoplasm]
- Phosphatidate phosphatase (n-C18 2) (PAPA182_9_12): 1,2-dioctadec-9-12-dienoyl-sn-glycerol 3-phosphate + H2O => 1,2-Diacyl-sn-glycerol (dioctadec-9-12-dienoyl, n-C18 2) + phosphate [cytoplasm]
- Phosphatidate phosphatase (n-C18 3) (PAPA183_6_9_12): 1,2-dioctadec-6-9-12-trienoyl-sn-glycerol 3-phosphate + H2O => 1,2-Diacyl-sn-glycerol (dioctadec-6-9-12-trienoyl, n-C18 3) + phosphate [cytoplasm]
- Phosphatidate phosphatase (n-C18 3) (PAPA183_9_12_15): 1,2-dioctadec-9-12-15-trienoyl-sn-glycerol 3-phosphate + H2O => 1,2-Diacyl-sn-glycerol (dioctadec-9-12-15-trienoyl, n-C18 3) + phosphate [cytoplasm]
- Phosphatidate phosphatase (n-C18 4) (PAPA184_6_9_12_15): 1,2-dioctadec-6-9-12-15-tetraenoyl-sn-glycerol 3-phosphate + H2O => 1,2-Diacyl-sn-glycerol (dioctadec-6-9-12-15-tetraenoyl, n-C18 4) + phosphate [cytoplasm]
- Pyridoxine 5'-phosphate synthase (PDX5PS): NAD(+) + 1-deoxy-D-xylulose 5-phosphate + 4-(phosphooxy)-L-threonine => NADH + CO2 + H(+) + pyridoxine 5'-phosphate + phosphate + 2 H2O [cytoplasm]. Genes: pdxA
- Phosphatidylglycerol phosphate phosphatase (n-C18 1) (PGPP181_9): Phosphatidylglycerophosphate (dioctadec-9-enoyl, n-C18 1) + H2O => Phosphatidylglycerol (dioctadec-9-enoyl, n-C18 1) + phosphate [cytoplasm]
- Phosphatidylglycerol phosphate phosphatase (n-C18 2) (PGPP182_9_12): Phosphatidylglycerophosphate (dioctadec-9-12-dienoyl, n-C18 2) + H2O => Phosphatidylglycerol (dioctadec-9-12-dienoyl, n-C18 2) + phosphate [cytoplasm]
- Phosphatidylglycerol phosphate phosphatase (n-C18 3) (PGPP183_6_9_12): Phosphatidylglycerophosphate (dioctadec-6-9-12-trienoyl, n-C18 3) + H2O => Phosphatidylglycerol (dioctadec-6-9-12-trienoyl, n-C18 3) + phosphate [cytoplasm]
- Phosphatidylglycerol phosphate phosphatase (n-C18 3) (PGPP183_9_12_15): Phosphatidylglycerophosphate (dioctadec-9-12-15-trienoyl, n-C18 3) + H2O => Phosphatidylglycerol (dioctadec-9-12-15-trienoyl, n-C18 3) + phosphate [cytoplasm]
- Phosphatidylglycerol phosphate phosphatase (n-C18 4) (PGPP184_6_9_12_15): Phosphatidylglycerophosphate (dioctadec-6-9-12-15-tetraenoyl, n-C18 4) + H2O => Phosphatidylglycerol (dioctadec-6-9-12-15-tetraenoyl, n-C18 4) + phosphate [cytoplasm]
- Phosphatidylglycerol synthase (n-C18 1) (PGSA181_9): sn-glycerol 3-phosphate + CDP-1,2-dioctadec-9-enoylglycerol => CMP + Phosphatidylglycerophosphate (dioctadec-9-enoyl, n-C18 1) [cytoplasm]. Genes: pgsA
- Phosphatidylglycerol synthase (n-C18 2) (PGSA182_9_12): sn-glycerol 3-phosphate + CDP-1,2-dioctadec-9-12-dienoylglycerol => CMP + Phosphatidylglycerophosphate (dioctadec-9-12-dienoyl, n-C18 2) [cytoplasm]. Genes: pgsA
- Phosphatidylglycerol synthase (n-C18 3) (PGSA183_6_9_12): sn-glycerol 3-phosphate + CDP-1,2-dioctadec-6-9-12-trienoylglycerol => CMP + Phosphatidylglycerophosphate (dioctadec-6-9-12-trienoyl, n-C18 3) [cytoplasm]. Genes: pgsA
- Phosphatidylglycerol synthase (n-C18 3) (PGSA183_9_12_15): sn-glycerol 3-phosphate + CDP-1,2-dioctadec-9-12-15-trienoylglycerol => CMP + Phosphatidylglycerophosphate (dioctadec-9-12-15-trienoyl, n-C18 3) [cytoplasm]. Genes: pgsA
- Phosphatidylglycerol synthase (n-C18 4) (PGSA184_6_9_12_15): sn-glycerol 3-phosphate + CDP-1,2-dioctadec-6-9-12-15-tetraenoylglycerol => CMP + Phosphatidylglycerophosphate (dioctadec-6-9-12-15-tetraenoyl, n-C18 4) [cytoplasm]. Genes: pgsA
- PHB synthetasa (PHBS_syn): (3R)-3-hydroxybutanoyl-CoA + Growing PHB granule => CoA + PHB granule [cytoplasm]. Genes: phaC and phaE
- Phytoene dehydrogenase (PHYTEDH1): NAD(+) + all-trans-phytoene => NADH + All-trans-Phytofluene [cytoplasm]. Genes: crtD
- Phytoene dehydrogenase(2) (PHYTEDH2): NADP(+) + all-trans-phytoene => NADPH + All-trans-Phytofluene [cytoplasm]. Genes: crtD
- Prephytoene diphosphate geranylgeranyl-diphosphategeranylgeranyltransferase (PHYTES2): Prephytoene diphosphate => diphosphate + all-trans-phytoene [cytoplasm]. Genes: crtB
- Phytofluene dehydrogenase (PHYTFDH1): NAD(+) + All-trans-Phytofluene => NADH + Zeta-Carotene [cytoplasm]. Genes: crtD
- Phytofluene dehydrogenase(2) (PHYTFDH2): NADP(+) + All-trans-Phytofluene => NADPH + Zeta-Carotene [cytoplasm]. Genes: crtD
- (R05224_1): 2 ATP + a reduced ferredoxin [iron-sulfur] cluster + 2 L-glutamine + Hydrogenobyrinate + H2O => 2 ADP + diphosphate + an oxidized ferredoxin [iron-sulfur] cluster + Hydrogenobyrinate a,c diamide + 2 L-glutamate [cytoplasm]. Genes: cbiA
- Sulfoquinovosyltransferase (n-C16 1) (SQD2_161): UDP-alpha-D-6-sulfoquinovose + 1,2-Diacyl-sn-glycerol (dihexadec-9-enoyl, n-C16:1) + H2O => UDP + Sulfoquinovosyldiacylglycerol (n-C16 1) [cytoplasm]. Genes: slr0384
- Sulfoquinovosyltransferase (n-C18 0) (SQD2_180): UDP-alpha-D-6-sulfoquinovose + 1,2-dioctadecanoylglycerol + H2O => UDP + Sulfoquinovosyldiacylglycerol (n-C18 0) [cytoplasm]. Genes: slr0384
- Sulfoquinovosyltransferase (n-C18 1) (SQD2_181): UDP-alpha-D-6-sulfoquinovose + 1,2-Diacyl-sn-glycerol (dioctadec-11-enoyl, n-C18:1) + H2O => UDP + Sulfoquinovosyldiacylglycerol (n-C18 1) [cytoplasm]. Genes: slr0384
- Sulfoquinovosyltransferase (n-C18 1) (SQD2_181_9): 1,2-Diacyl-sn-glycerol (dioctadec-9-enoyl, n-C18 1) + UDP-alpha-D-6-sulfoquinovose + H2O => UDP + Sulfoquinovosyldiacylglycerol (n-C18 1) [cytoplasm]. Genes: slr0384
- Sulfoquinovosyltransferase (n-C18 2) (SQD2_182_9_12): 1,2-Diacyl-sn-glycerol (dioctadec-9-12-dienoyl, n-C18 2) + UDP-alpha-D-6-sulfoquinovose + H2O => UDP + Sulfoquinovosyldiacylglycerol (n-C18 2) [cytoplasm]. Genes: slr0384
- Sulfoquinovosyltransferase (n-C18 3) (SQD2_183_6_9_12): 1,2-Diacyl-sn-glycerol (dioctadec-6-9-12-trienoyl, n-C18 3) + UDP-alpha-D-6-sulfoquinovose + H2O => UDP + Sulfoquinovosyldiacylglycerol (n-C18 3) [cytoplasm]. Genes: slr0384
- Sulfoquinovosyltransferase (n-C18 3) (SQD2_183_9_12_15): 1,2-Diacyl-sn-glycerol (dioctadec-9-12-15-trienoyl, n-C18 3) + UDP-alpha-D-6-sulfoquinovose + H2O => UDP + Sulfoquinovosyldiacylglycerol (n-C18 3) [cytoplasm]. Genes: slr0384
- Sulfoquinovosyltransferase (n-C18 4) (SQD2_184_6_9_12_15): 1,2-Diacyl-sn-glycerol (dioctadec-6-9-12-15-tetraenoyl, n-C18 4) + UDP-alpha-D-6-sulfoquinovose + H2O => UDP + Sulfoquinovosyldiacylglycerol (n-C18 4) [cytoplasm]. Genes: slr0384
- Trans-2-decenoyl-ACP isomerase (T2DECAI): Cis-dec-3-enoyl-[acyl-carrier protein] (n-C10:1) <=> Trans-Dec-2-enoyl-[acyl-carrier protein] [cytoplasm]
- Thiazole phosphate synthesis (THZPSN): ATP + L-tyrosine + 1-deoxy-D-xylulose 5-phosphate + L-cysteine => 4-hydroxybenzyl alcohol + L-alanine + diphosphate + AMP + CO2 + H(+) + 4-methyl-5-(2-phosphooxyethyl)-thiazole + H2O [cytoplasm]. Genes: ycf40 or slr0633
- Thiazole synthesis from xylulose (THZSN_1): L-tyrosine + an oxidized ferredoxin [iron-sulfur] cluster + 1-deoxy-D-xylulose + L-cysteine => 4-hydroxybenzyl alcohol + CO2 + a reduced ferredoxin [iron-sulfur] cluster + pyruvate + NH4(+) + 5-(2-hydroxyethyl)-4-methylthiazole + H2O [cytoplasm]. Genes: ycf40 or slr0633
- UDP-N-acetylmuramoyl-L-alanyl-D-glutamyl-L-lysyl-D-alanyl-D-alanine synthetase (gamma-glutamate) (UGLDDS2_1): D-alanyl-D-alanine + ATP + a reduced ferredoxin [iron-sulfur] cluster + UDP-N-acetylmuramoyl-L-alanyl-gamma-D-glutamyl-L-lysine => ADP + an oxidized ferredoxin [iron-sulfur] cluster + UDP-N-acetylmuramoyl-L-alanyl-gamma-D-glutamyl-L-lysyl-D-alanyl-D-alanine + phosphate [cytoplasm]. Genes: murF
- Zeta-carotene desaturase (ZCAROTDH1): NADPH + Zeta-Carotene + O2 => NADP(+) + Neurosporene + 2 H2O [cytoplasm]. Genes: crtQ
- Zeta-carotene desaturase(2) (ZCAROTDH2): NADPH + Neurosporene + O2 => NADP(+) + Lycopene + 2 H2O [cytoplasm]. Genes: crtQ
- 4 amino 5 hydroxymethyl 2 methylpyrimidine synthetase (AHMMPS): 5-amino-1-(5-phospho-beta-D-ribosyl)imidazole => 4-amino-5-hydroxymethyl-2-methylpyrimidine + glycolaldehyde + phosphate [cytoplasm]. Genes: slr0118
- magnesium-protoporphyrin-IX 13-monomethyl ester,NADPH (MPOMOR2): Mg-13(1)-oxoprotoporphyrin 13-monomethyl ester + NADP(+) => NADPH + Divinylprotochlorophyllide [cytoplasm]. Genes: bchE
- Peptidoglycan subunit synthesis Synechocystis sp. PCC6803 (PPTGS_Syn): Undecaprenyl-diphospho-N-acetylmuramoyl-(N-acetylglucosamine)-L-ala-D-glu-meso-2,6-diaminopimeloyl-D-ala-D-ala => undecaprenyl diphosphate + Peptidoglycan subunit of Synechocystis sp. PCC8603 [cytoplasm]. Genes: ftsI
- Glycogen phosphorylase (GLCP): alpha-maltotetraose + phosphate => D-glucopyranose 1-phosphate [cytoplasm]. Genes: glgB or glgP
- Sulfoquinovosyltransferase (n-C16 0) (SQD2_160): 1,2-dihexadecanoyl-sn-glycerol + UDP-alpha-D-6-sulfoquinovose + H2O => UDP + Sulfoquinovosyldiacylglycerol (n-C16 0) [cytoplasm]. Genes: slr0384
- Undecaprenyl-diphosphatase (UDCPDP): undecaprenyl diphosphate + H2O => 3 H(+) + Undecaprenyl phosphate + phosphate [cytoplasm]. Genes: bacA
- 2-succinyl-6-hydroxy-2,4-cyclohexadiene 1-carboxylate synthase (SHCHCS2): isochorismate + Succinate semialdehyde-thiamin diphosphate anion => 2-succinyl-6-hydroxycyclohexa-2,4-diene-1-carboxylic acid + pyruvate + thiamine diphosphate [cytoplasm]. Genes: menD
- L-glutamate 5-semialdehyde dehydratase (spontaneous) (G5SADs): L-glutamate 5-semialdehyde => (S)-1-pyrroline-5-carboxylate + H(+) + H2O [cytoplasm]
- Undecaprenyl-diphosphate synthase (UDPDPS): all-trans-decaprenyl diphosphate + 3 H(+) + isopentenyl diphosphate => diphosphate + undecaprenyl diphosphate [cytoplasm]. Genes: sll0506
- D-Lactaldehyde NAD+ oxidoreductase (glutathione-formylating) (LALDO): (R)-S-lactoylglutathione + NADH <=> NAD(+) + (R)-lactaldehyde + glutathione [cytoplasm]. Genes: frmA
- (R05217): 2 Precorrin 3 A + O2 => 2 Precorrin 3B [cytoplasm]
- 1-octadec-enoyl-sn-glycerol 3-phosphate O-acyltransferase (n-C18 1) (AGPAT181_9): 1-octadec-9-enoyl-sn-glycerol 3-phosphate + Cis-octadec-9-enoyl-[acyl-carrier protein] (n-C18 1) => acyl carrier protein + 1,2-dioctadec-9-enoyl-sn-glycerol 3-phosphate [cytoplasm]. Genes: sll1848
- 1-octadec-enoyl-sn-glycerol 3-phosphate O-acyltransferase (n-C18 2) (AGPAT182_9_12): Linoleoyl-ACP (n-C18 2ACP) + 1-octadec-9-12-dienoyl-sn-glycerol 3-phosphate => acyl carrier protein + 1,2-dioctadec-9-12-dienoyl-sn-glycerol 3-phosphate [cytoplasm]. Genes: sll1848
- 1-octadec-enoyl-sn-glycerol 3-phosphate O-acyltransferase (n-C18 3) (AGPAT183_6_9_12): G-linolenoilACP + 1-octadec-6-9-12trienoyl-sn-glycerol 3-phosphate => acyl carrier protein + 1,2-dioctadec-6-9-12-trienoyl-sn-glycerol 3-phosphate [cytoplasm]. Genes: sll1848
- 1-octadec-enoyl-sn-glycerol 3-phosphate O-acyltransferase (n-C18 3) (AGPAT183_9_12_15): A-lineloyl-ACP (n-C18 3ACP) + 1-octadec-9-12-15-trienoyl-sn-glycerol 3-phosphate => acyl carrier protein + 1,2-dioctadec-9-12-15-trienoyl-sn-glycerol 3-phosphate [cytoplasm]. Genes: sll1848
- 1-octadec-enoyl-sn-glycerol 3-phosphate O-acyltransferase (n-C18 4) (AGPAT184_6_9_12_15): OctadecatetraenoilACP + 1-octadec-6-9-12-15-tetraenoyl-sn-glycerol 3-phosphate => acyl carrier protein + 1,2-dioctadec-6-9-12-15-tetraenoyl-sn-glycerol 3-phosphate [cytoplasm]. Genes: sll1848
- Beta-carotene hydroxylase (BCAROHX): all-trans-beta-carotene + NADPH + O2 => NADP(+) + Beta-Cryptoxanthin + H2O [cytoplasm]. Genes: bhy
- Beta-carotene hydroxylase (BCAROHX2): NADPH + Beta-Cryptoxanthin + O2 => all-trans-zeaxanthin + NADP(+) + H2O [cytoplasm]. Genes: bhy
- Cyanophycinase (CYPHYC): Cyanophycin (multi-Larginyl-poli [L--aspartic acid]) polimer (n+2) + 2 H2O => L-aspartate + Cyanophycin (multi-Larginyl-poli [L--aspartic acid]) polimer (n) + L-arginine [cytoplasm]. Genes: cphB
- Cyanophycin sinthetase (CYPHYS): L-aspartate + 2 ATP + Cyanophycin (multi-Larginyl-poli [L--aspartic acid]) polimer (n) + L-arginine => 2 ADP + Cyanophycin (multi-Larginyl-poli [L--aspartic acid]) polimer (n+2) + 2 phosphate [cytoplasm]. Genes: cphA
- Cob(II)yrinic acid a,c-diamide reductase (CYRDAR): NADH + 2 Cob(II)yrinate a,c diamide => NAD(+) + 2 Cob(I)yrinate a,c diamide [cytoplasm]
- Cytochrome oxidase bd (plastocianine-8 2 protons) (lumen) (CYTBDu): 2 Plastoquinol + O2 => 2 Plastoquinone + 2 H2O [plastid]. Genes: cydA and cydB
- Cytochrome oxidase bd (plastocianine-8 2 protons) (periplasm) (CYTBDpp_1): 2 Plastoquinol + O2 => 2 Plastoquinone + 2 H2O [periplasmic space]. Genes: cydA and cydB
- CDP-diacylglycerol synthetase (n-C18 1) (DASYN181_9): CTP + 1,2-dioctadec-9-enoyl-sn-glycerol 3-phosphate => diphosphate + CDP-1,2-dioctadec-9-enoylglycerol [cytoplasm]. Genes: cdsA
- CDP-diacylglycerol synthetase (n-C18 2) (DASYN182_9_12): CTP + 1,2-dioctadec-9-12-dienoyl-sn-glycerol 3-phosphate => diphosphate + CDP-1,2-dioctadec-9-12-dienoylglycerol [cytoplasm]. Genes: cdsA
- CDP-diacylglycerol synthetase (n-C18 3) (DASYN183_6_9_12): CTP + 1,2-dioctadec-6-9-12-trienoyl-sn-glycerol 3-phosphate => diphosphate + CDP-1,2-dioctadec-6-9-12-trienoylglycerol [cytoplasm]. Genes: cdsA
- CDP-diacylglycerol synthetase (n-C18 3) (DASYN183_9_12_15): CTP + 1,2-dioctadec-9-12-15-trienoyl-sn-glycerol 3-phosphate => diphosphate + CDP-1,2-dioctadec-9-12-15-trienoylglycerol [cytoplasm]. Genes: cdsA
- CDP-diacylglycerol synthetase (n-C18 4) (DASYN184_6_9_12_15): CTP + 1,2-dioctadec-6-9-12-15-tetraenoyl-sn-glycerol 3-phosphate => diphosphate + CDP-1,2-dioctadec-6-9-12-15-tetraenoylglycerol [cytoplasm]. Genes: cdsA
- Stearoyl-CoA desaturase (delta-12 desaturase) (DES_12): Cis-octadec-9-enoyl-[acyl-carrier protein] (n-C18 1) + 2 a reduced ferredoxin [iron-sulfur] cluster + O2 => Linoleoyl-ACP (n-C18 2ACP) + 2 an oxidized ferredoxin [iron-sulfur] cluster + 2 H2O [cytoplasm]. Genes: desA
- Stearoyl-CoA desaturase (delta-15 desaturase) (DES_15): Linoleoyl-ACP (n-C18 2ACP) + 2 a reduced ferredoxin [iron-sulfur] cluster + O2 => A-lineloyl-ACP (n-C18 3ACP) + 2 an oxidized ferredoxin [iron-sulfur] cluster + 2 H2O [cytoplasm]. Genes: desB
- Stearoyl-CoA desaturase (delta-6 desaturase) (DES_6): A-lineloyl-ACP (n-C18 3ACP) + 2 a reduced ferredoxin [iron-sulfur] cluster + O2 => OctadecatetraenoilACP + 2 an oxidized ferredoxin [iron-sulfur] cluster + 2 H2O [cytoplasm]. Genes: des6
- Stearoyl-CoA desaturase (delta-6 desaturase) (DES_6B): Linoleoyl-ACP (n-C18 2ACP) + 2 a reduced ferredoxin [iron-sulfur] cluster + O2 => G-linolenoilACP + 2 an oxidized ferredoxin [iron-sulfur] cluster + 2 H2O [cytoplasm]. Genes: des6
- Stearoyl-CoA desaturase (delta-9 desaturase) (DES_9): 2 a reduced ferredoxin [iron-sulfur] cluster + Octadecanoyl-ACP (n-C18:0ACP) + O2 => Cis-octadec-9-enoyl-[acyl-carrier protein] (n-C18 1) + 2 an oxidized ferredoxin [iron-sulfur] cluster + 2 H2O [cytoplasm]. Genes: DES9
- Digalactosyldiacylglycerol synthase (n-C16 0) (DGDG160): UDP-alpha-D-galactose + 1,2-Diacyl-3-beta-D-galactosyl-sn-glycerol (n-C16) => UDP + Digalactosyl-diacylglycerol(n-C16) [cytoplasm]. Genes: slr1508
- Digalactosyldiacylglycerol synthase (n-C16 1) (DGDG161): UDP-alpha-D-galactose + 1,2-Diacyl-3-beta-D-galactosyl-sn-glycerol (n-C16 1) => UDP + Digalactosyl-diacylglycerol(n-C16 1) [cytoplasm]. Genes: slr1508
- Digalactosyldiacylglycerol synthase (n-C18 0) (DGDG180): UDP-alpha-D-galactose + 1,2-Diacyl-3-beta-D-galactosyl-sn-glycerol (n-C18 0) => UDP + Digalactosyl-diacylglycerol(n-C18 0) [cytoplasm]. Genes: slr1508
- Digalactosyldiacylglycerol synthase (n-C18 1) (DGDG181): UDP-alpha-D-galactose + 1,2-Diacyl-3-beta-D-galactosyl-sn-glycerol (n-C18 1) => UDP + Digalactosyl-diacylglycerol(n-C18 1) [cytoplasm]. Genes: slr1508
- Digalactosyldiacylglycerol synthase (n-C18 1) (DGDG181_9): UDP-alpha-D-galactose + 1,2-Diacyl-3-beta-D-galactosyl-sn-glycerol (n-C18 1) => UDP + Digalactosyl-diacylglycerol(n-C18 1) [cytoplasm]. Genes: slr1508
- Digalactosyldiacylglycerol synthase (n-C18 2) (DGDG182_9_12): UDP-alpha-D-galactose + 1,2-Diacyl-3-beta-D-galactosyl-sn-glycerol (n-C18 2) => UDP + Digalactosyl-diacylglycerol(n-C18 2) [cytoplasm]. Genes: slr1508
- Digalactosyldiacylglycerol synthase (n-C18 3) (DGDG183_6_9_12): UDP-alpha-D-galactose + 1,2-Diacyl-3-beta-D-galactosyl-sn-glycerol (n-C18 3) => UDP + Digalactosyl-diacylglycerol(n-C18 3) [cytoplasm]. Genes: slr1508
- Digalactosyldiacylglycerol synthase (n-C18 3) (DGDG183_9_12_15): UDP-alpha-D-galactose + 1,2-Diacyl-3-beta-D-galactosyl-sn-glycerol (n-C18 3) => UDP + Digalactosyl-diacylglycerol(n-C18 3) [cytoplasm]. Genes: slr1508
- Digalactosyldiacylglycerol synthase (n-C18 4) (DGDG184_6_9_12_15): UDP-alpha-D-galactose + 1,2-Diacyl-3-beta-D-galactosyl-sn-glycerol (n-C18 4) => UDP + Digalactosyl-diacylglycerol(n-C18 4) [cytoplasm]. Genes: slr1508
- 1,4-dihydroxy-2-naphthoate phytyltransferase (DHNAPHT): 2 an oxidized ferredoxin [iron-sulfur] cluster + 1,4-dihydroxy-2-naphthoate + Phytyl diphosphate => diphosphate + CO2 + 2 a reduced ferredoxin [iron-sulfur] cluster + demethylphylloquinone [cytoplasm]. Genes: menA
- Glycerol-3-phosphate acyltransferase (C18 1) (G3PAT181_9): sn-glycerol 3-phosphate + Cis-octadec-9-enoyl-[acyl-carrier protein] (n-C18 1) => acyl carrier protein + 1-octadec-9-enoyl-sn-glycerol 3-phosphate [cytoplasm]. Genes: sll1510 or plsY
- Glycerol-3-phosphate acyltransferase (C18 2) (G3PAT182_9_12): sn-glycerol 3-phosphate + Linoleoyl-ACP (n-C18 2ACP) => acyl carrier protein + 1-octadec-9-12-dienoyl-sn-glycerol 3-phosphate [cytoplasm]. Genes: sll1510 or plsY
- Glycerol-3-phosphate acyltransferase (C18 3) (G3PAT183_6_9_12): sn-glycerol 3-phosphate + OctadecatetraenoilACP => acyl carrier protein + 1-octadec-6-9-12-15-tetraenoyl-sn-glycerol 3-phosphate [cytoplasm]. Genes: sll1510 or plsY
- Glycerol-3-phosphate acyltransferase (C18 3) (G3PAT183_9_12_15): sn-glycerol 3-phosphate + A-lineloyl-ACP (n-C18 3ACP) => acyl carrier protein + 1-octadec-9-12-15-trienoyl-sn-glycerol 3-phosphate [cytoplasm]. Genes: sll1510 or plsY
- Glycerol-3-phosphate acyltransferase (C18 4) (G3PAT184_6_9_12_15): sn-glycerol 3-phosphate + G-linolenoilACP => acyl carrier protein + 1-octadec-6-9-12trienoyl-sn-glycerol 3-phosphate [cytoplasm]. Genes: sll1510 or plsY
